L-histidine degradation into L-glutamate in Ruania alba

Class: Amino-acid degradation. Proteins placed by automatic annotation (unreviewed entries).

Sub-pathway: N-formimidoyl-L-glutamate from L-histidine
Step 1 of 3: histidine ammonia-lyase (EC 4.3.1.3). Genes: SAMN04488554_1074 (A0A1H5EMX9)
  L-histidine = trans-urocanate + NH4(+) [RHEA:21232]
Step 2 of 3: urocanate hydratase (EC 4.2.1.49). Genes: hutU (SAMN04488554_1073, A0A1H5EMT7)
  4-imidazolone-5-propanoate = trans-urocanate + H2O [RHEA:13101]
Step 3 of 3: imidazolonepropionase (EC 3.5.2.7). Genes: hutI (SAMN04488554_1072, A0A1H5EMS0)
  4-imidazolone-5-propanoate + H2O = N-formimidoyl-L-glutamate [RHEA:23660]
